Organism: Oropetium thomaeum
Source: MapMan bin assignment (PLAZA 5.0)

Genes assigned to this bin (5):
Ot_Chr5_g02959, Ot_Chr1_gn31845, Ot_Chr4_g24828, Ot_Chr2_g10747, Ot_Chr2_g17585

MapMan bin: Protein translocation > chloroplast > outer envelope TOC translocation system > receptor GTPase (Toc90/120/132/159)
Identifier: 23.1.2.2
Parent bin: Protein translocation > chloroplast > outer envelope TOC translocation system
